L-histidine biosynthesis in Alteribacillus bidgolensis

Class: Amino-acid biosynthesis. Proteins placed by automatic annotation (unreviewed entries).

Sub-pathway: L-histidine from 5-phospho-alpha-D-ribose 1-diphosphate
Step 1 of 9: ATP phosphoribosyltransferase (EC 2.4.2.17). Genes: hisG (SAMN05216352_102113, A0A1G8E8B6)
  1-(5-phospho-beta-D-ribosyl)-ATP + diphosphate = 5-phospho-alpha-D-ribose 1-diphosphate + ATP [RHEA:18473]
Step 3 of 9: phosphoribosyl-AMP cyclohydrolase (EC 3.5.4.19); phosphoribosyl-ATP diphosphatase (EC 3.6.1.31). Genes: hisI (SAMN05216352_102119, A0A1G8E8R3)
  1-(5-phospho-beta-D-ribosyl)-5'-AMP + H2O = 1-(5-phospho-beta-D-ribosyl)-5-[(5-phospho-beta-D-ribosylamino)methylideneamino]imidazole-4-carboxamide [RHEA:20049]
  1-(5-phospho-beta-D-ribosyl)-ATP + H2O = 1-(5-phospho-beta-D-ribosyl)-5'-AMP + diphosphate + H(+) [RHEA:22828]
Step 4 of 9: 1-(5-phosphoribosyl)-5-[(5-phosphoribosylamino)methylideneamino]imidazole-4-carboxamide isomerase (EC 5.3.1.16). Genes: hisA (SAMN05216352_102117, A0A1G8E8M0)
  1-(5-phospho-beta-D-ribosyl)-5-[(5-phospho-beta-D-ribosylamino)methylideneamino]imidazole-4-carboxamide = 5-[(5-phospho-1-deoxy-D-ribulos-1-ylimino)methylamino]-1-(5-phospho-beta-D-ribosyl)imidazole-4-carboxamide [RHEA:15469]
Step 5 of 9: imidazole glycerol-phosphate synthase (EC 4.3.2.10). Genes: hisF (SAMN05216352_102118, A0A1G8E8Q2)
  5-[(5-phospho-1-deoxy-D-ribulos-1-ylimino)methylamino]-1-(5-phospho-beta-D-ribosyl)imidazole-4-carboxamide + L-glutamine = D-erythro-1-(imidazol-4-yl)glycerol 3-phosphate + 5-amino-1-(5-phospho-beta-D-ribosyl)imidazole-4-carboxamide + L-glutamate + H(+) [RHEA:24793]
Step 5 of 9: imidazole glycerol-phosphate synthase (EC 4.3.2.10); glutaminase (EC 3.5.1.2). Genes: hisH (SAMN05216352_102116, A0A1G8E8H9)
  5-[(5-phospho-1-deoxy-D-ribulos-1-ylimino)methylamino]-1-(5-phospho-beta-D-ribosyl)imidazole-4-carboxamide + L-glutamine = D-erythro-1-(imidazol-4-yl)glycerol 3-phosphate + 5-amino-1-(5-phospho-beta-D-ribosyl)imidazole-4-carboxamide + L-glutamate + H(+) [RHEA:24793]
  L-glutamine + H2O = L-glutamate + NH4(+) [RHEA:15889]
Step 6 of 9: imidazoleglycerol-phosphate dehydratase (EC 4.2.1.19). Genes: hisB (SAMN05216352_102115, A0A1G8E8L5)
  D-erythro-1-(imidazol-4-yl)glycerol 3-phosphate = 3-(imidazol-4-yl)-2-oxopropyl phosphate + H2O [RHEA:11040]
Step 7 of 9: histidinol-phosphate transaminase (EC 2.6.1.9). Genes: hisC (SAMN05216352_101211, A0A1G8C6D7)
  L-histidinol phosphate + 2-oxoglutarate = 3-(imidazol-4-yl)-2-oxopropyl phosphate + L-glutamate [RHEA:23744]
Step 8 of 9: histidinol-phosphatase (EC 3.1.3.15). Genes: SAMN05216352_102384 (A0A1G8EUJ3)
  L-histidinol phosphate + H2O = L-histidinol + phosphate [RHEA:14465]
Step 9 of 9: histidinol dehydrogenase (EC 1.1.1.23). Genes: hisD (SAMN05216352_102114, A0A1G8E8E4)
  L-histidinol + 2 NAD(+) + H2O = L-histidine + 2 NADH + 3 H(+) [RHEA:20641]

Not placed at a step:
Other members. Genes: hisZ (SAMN05216352_102112, A0A1G8E8A4)
